L-threonine degradation via oxydo-reductase pathway in Pandoraea sputorum

Class: Amino-acid degradation. Proteins placed by automatic annotation (unreviewed entries).

Sub-pathway: glycine from L-threonine
Step 2 of 2: glycine C-acetyltransferase (EC 2.3.1.29). Genes: kbl (SAMEA4530655_04373, A0A239SV84)
  glycine + acetyl-CoA = (2S)-2-amino-3-oxobutanoate + CoA [RHEA:20736]
